Organism: Oryza sativa ssp. indica
Source: MapMan bin assignment (PLAZA 5.0)

Genes assigned to this bin (2):
- OsR498G1018555200.01
- OsR498G0816011100.01

MapMan bin: Vesicle trafficking > post-Golgi trafficking > clathrin coated vesicle (CCV) machinery > AP-4 vacuole cargo adaptor complex > small subunit sigma (AP4S)
Identifier: 22.3.1.5.4
Parent bin: Vesicle trafficking > post-Golgi trafficking > clathrin coated vesicle (CCV) machinery > AP-4 vacuole cargo adaptor complex
